Pathway: Two-component system - Spiroplasma poulsonii
KEGG pathway spou02020
Organism: Spiroplasma poulsonii (Prokaryotes > Bacteria > Mycoplasmatota > Spiroplasma)
Genes are placed on KEGG's reference pathway by orthology. The organism may not use every step.
Only part of this genome's gene assignments is listed here.
Class: Environmental Information Processing > Signal transduction

Genes:
ptsS (MNU24_06700): phosphate transport system substrate-binding protein [K02040]
dnaA (MNU24_05080): chromosomal replication initiator protein [K02313]
